Menaquinone biosynthesis in Daphnia galeata

Class: Quinol/quinone metabolism. Proteins placed by automatic annotation (unreviewed entries).

Other members. Genes: DGAL_LOCUS12190 (A0A8J2WL50)
